L-methionine biosynthesis via salvage pathway in Paucilactobacillus suebicus DSM 5007 = KCTC 3549

Class: Amino-acid biosynthesis. Proteins placed by automatic annotation (unreviewed entries).

Other members. Genes: FD16_GL002297 (A0A0R1W4V5)
